L-ascorbate biosynthesis VII (plants, D-galacturonate pathway)

Organism: Linum usitatissimum
Source: FlaxCyc enzyme list, placed on PMN pathways by enzyme name (computationally predicted pathway/genome database)

Identifier: PWY-8143
Pathway class: Ascorbate Biosynthesis
Expected taxonomic range: Viridiplantae
References: PMID 18460785, 9620799, 12954627, 14976233, 14466265, 13363799, 10517845, 12524550, 20691085, 21984649

Summary (from the reference record of this pathway):
General Background L-ascorbate (ascorbic acid, vitamin C) is a reducing agent and antioxidant biosynthesized by plants, eukaryotic algae, some bacteria and many, but not all vertebrates.L-ascorbate is an essential vitamin in the diet of humans, non-human primates and certain other vertebrates that cannot biosynthesize it. These species rely on mechanisms for efficient uptake and recycling of this vitamin (see pathway ascorbate recycling (cytosolic)). A deficiency of vitamin C leads to the disorder scurvy. L-ascorbate is used in the pharmaceutical industry for the production of vitamin supplements, cosmetics and therapeutic preparations. It is also used in the food, beverage and animal feed industries. Reviewed in [PMID 16516325, 17222174]. In photosynthesizing plants and eukaryotic algae L-ascorbate has roles in metabolism, electron transport, the cell cycle and responses to pathogens and abiotic stress. When coupled with its redox system, the ascorbate/glutathione cycle, L-ascorbate can effectively regulate cellular hydrogen peroxide levels (see pathway ascorbate glutathione cycle) [PMID 18460785]. Interestingly, Cyanobacteriota do not possess any of the known enzymes for ascorbate biosynthesis, and minimize photo-oxidative stress using alternative mechanisms, such as peroxiredoxins, catalases and glutathione peroxidases, suggesting that the use of ascorbate evolved after the endosymbiotic acquisition of a cyanobacterial ancestor by a non-photosynthetic eukaryote [PMID 23109712, 25768426]. Ascorbate Biosynthesis in Plants Four different pathways for the biosynthesis of L-ascorbate have been described in plants. • The first plant pathway was suggested in 1998 by Wheeler et al [PMID 9620799]. The pathway starts from GDP-α-D-mannose and proceeds via the key intermediates L-galactopyranose and L-galactono-1,4-lactone (see L-ascorbate biosynthesis I (L-galactose pathway)). • A second pathway, known as the L-gulose pathway, also starts with GDP-α-D-mannose. However, that pathway proceeds via the key intermediates L-gulopyranose and L-gulono-1,4-lactone [PMID 12954627] (see L-ascorbate biosynthesis II (plants, L-gulose pathway)). • A third pathway was described from Fragaria x ananassa (strawberry). In that pathway L-ascorbate is formed from L-galactono-1,4-lactone, as in the first pathway. However, the pathway starts from D-galacturonate, and proceeds via L-galactonate [PMID 13363799, 12524550]. Tracer and feeding studies have also shown conversion of 6-O-methyl-β-D-galacturonate to L-ascorbate. (see L-ascorbate biosynthesis VII (plants, D-galacturonate pathway)). • A fourth pathway suggested that myo-inositol can also be channeled towards the production of L-ascorbate via EC 1.13.99.1, based on the effect of overexpressing the AT4G26260 gene. According to that proposal, D-glucuronate is reduced to L-gulonate, which is converted to L-ascorbate via L-gulono-1,4-lactone [PMID 14976233] (see L-ascorbate biosynthesis VI (plants, myo-inositol pathway)). About This Pathway Back in 1953 Isherwood et al described conversion of 6-O-methyl-β-D-galacturonate to L-ascorbate in Arabidopsis thaliana [PMID 13036892, 13126085]. Radiotracer [PMID 14466265] and biochemical evidence [PMID 13363799] suggested the enzymatic reduction of derivatives of D-galacturonate to L-galactonate by plant extracts. A 1999 study that looked at the biosynthesis of L-ascorbate in Arabidopsis thaliana by incubation with a range of potential biosynthetic precursors, analogs, and inhibitors confirmed that administration of 6-O-methyl-β-D-galacturonate to cultured cells substantially increases their L-ascorbate content [PMID 10517845]. Additional evidence for the existence of this pathway came with the demonstration that overexpression of EC 1.1.1.365, from Fragaria x ananassa (strawberry) in Arabidopsis thaliana plants results in increased levels of L-ascorbate [PMID 12524550]. This pathway utilizes sugars provided by the breakdown of cell walls to form L-ascorbate. The degradation of pectin releases 6-O-methyl-β-D-galacturonate, which is converted into D-galacturonate by methyl esterase. This is supported by the observation that the high L-ascorbate content found in tomato introgression lines IL124 compared with the parental M82 seems to be due to a higher expression of a pectinesterase and two polygalacturonases [PMID 20691085]. This pathway seems to be active mainly during fruit ripening in some species. In tomato, L-ascorbate synthesis in immature green fruit is enhanced only by the supply of L-galactose, whereas in red ripened fruits by feeding with either L-galactose and D-galacturonate [PMID 21984649].

Reactions in order:
1. D-galactopyranuronate <=> aldehydo-D-galacturonate (RXN-14753; spontaneous)
2. aldehydo-D-galacturonate + NADPH + H+ => L-galactonate + NADP+ (EC 1.1.1.365; RXN-11151)
   no enzyme is linked to this step in the database
3. L-galactonate + H+ <=> L-galactono-1,4-lactone + H2O (EC 3.1.1; RXN-11152; location: cytosol, periplasm (sensu Gram-negative Bacteria))
   no enzyme is linked to this step in the database
4. 2 oxidized c-type cytochrome + L-galactono-1,4-lactone => L-ascorbate + 2 reduced c-type cytochrome + 3 H+ (EC 1.3.2.3; GALACTONOLACTONE-DEHYDROGENASE-RXN)
   enzyme: L-galactono-1,4-lactone dehydrogenase, encoded by LUS10031013.G, LUS10035411.G

Genes (2): LUS10031013.G, LUS10035411.G
